A KEGG organism pathway
Organism: Porphyromonas somerae (Prokaryotes > Bacteria > Bacteroidota > Porphyromonas)
Projected from a reference pathway through KEGG orthologs, so not all of it need apply to this organism.

## Genes
  CE91St14_05950: DNA polymerase III subunit epsilon [K02342; EC 2.7.7.7]
  dnaE (CE91St14_12830): DNA-directed DNA polymerase [K02337; EC 2.7.7.7]
  CE91St14_00110: DNA polymerase III subunit gamma/tau [K02343; EC 2.7.7.7]
  CE91St14_03860: DNA polymerase III subunit delta [K02341; EC 2.7.7.7]
  CE91St14_13990: hypothetical protein [K02340; EC 2.7.7.7]
  CE91St14_05940: DNA polymerase III subunit beta [K02338; EC 2.7.7.7]
  CE91St14_03880: replicative DNA helicase [K02314; EC 5.6.2.3]
  dnaG (CE91St14_13370): DNA primase [K02316; EC 2.7.7.101]
  CE91St14_08540: hypothetical protein [K03111]
  CE91St14_09710: hypothetical protein [K03111]
  CE91St14_19070: hypothetical protein [K03111]
  CE91St14_16490: ribonuclease H [K03469; EC 3.1.26.4]
  rnhB (CE91St14_01540): ribonuclease HII [K03470; EC 3.1.26.4]
  CE91St14_22220: DNA polymerase I [K02335; EC 2.7.7.7]
  ligA (CE91St14_12840): DNA ligase [K01972; EC 6.5.1.2]

Name of this pathway: DNA replication - Porphyromonas somerae
KEGG pathway psoe03030
Class: Genetic Information Processing > Replication and repair
